EMBL GEMs Nocardia donostiensis W9944: Methylglyoxal Metabolism
Organism: Nocardia donostiensis W9944
4 reactions and 7 genes.
The model file names no subsystems; reactions are grouped by the subsystem or pathway that their identifiers have in BiGG, VMH, KEGG or MetaCyc, so a group may be only a fragment of its pathway.

1. Methylglyoxal synthase (MGSA), EC 4.2.3.3
   Dihydroxyacetone phosphate => Methylglyoxal + Phosphate  (cytosol)
   Genes: WP_077120645.1 (can also be spontaneous)

2. Aldose reductase (methylglyoxal) (ALR2), EC 1.1.1.-
   H+ + Methylglyoxal + NADPH => Acetol + NADP+  (cytosol)
   Genes: WP_077114718.1 or WP_077117510.1

3. Lactoylglutathione lyase (LGTHL), EC 4.4.1.5
   Reduced glutathione + Methylglyoxal => (R)-S-Lactoylglutathione  (cytosol)
   Genes: WP_077117979.1 or WP_077119731.1

4. Hydroxyacylglutathione hydrolase (GLYOX), EC 3.1.2.6
   H2O + (R)-S-Lactoylglutathione => Reduced glutathione + H+ + D-Lactate  (cytosol)
   Genes: WP_077121690.1 or WP_081513439.1

Genes: WP_077114718.1, WP_077117510.1, WP_077121690.1, WP_081513439.1, WP_077117979.1, WP_077119731.1, WP_077120645.1